Pathway: Sulfur relay system - Acetobacter aceti
KEGG pathway aace04122
Organism: Acetobacter aceti (Prokaryotes > Bacteria > Alphaproteobacteria > Acetobacter)
The steps and any description are KEGG's general ones. This genome's genes are matched to them by orthology.
Class: Genetic Information Processing > Folding, sorting and degradation

[Interactions and regulation (reference wiring, genes placed by orthology)]
  A0U92_09930 [iscS]/A0U92_16085 [iscS] activates A0U92_00405 [TST].
  A0U92_09930 [iscS]/A0U92_16085 [iscS] activates A0U92_13025 [tusA].
  A0U92_09600 [moaD]/A0U92_13235 [moaD] binds A0U92_01230 [moeB].
  A0U92_09600 [moaD]/A0U92_13235 [moaD] activates A0U92_09595 [MOCS2B]/A0U92_13230 [MOCS2B].
  A0U92_09930 [iscS]/A0U92_16085 [iscS] activates A0U92_01230 [moeB].

[Genes]
  A0U92_09930: cysteine desulfurase [K04487; EC 2.8.1.7]
  A0U92_16085: cysteine desulfurase IscS [K04487; EC 2.8.1.7]
  A0U92_00405: thiosulfate sulfurtransferase [K01011; EC 2.8.1.1, 2.8.1.2]
  A0U92_13025: sulfurtransferase tusA [K04085; EC 2.8.1.-]
  A0U92_16095: tRNA(5-methylaminomethyl-2-thiouridine)-methyltransferase [K00566; EC 2.8.1.13]
  A0U92_09595: hypothetical protein [K03635; EC 2.8.1.12]
  A0U92_13230: molybdopterin synthase catalytic subunit [K03635; EC 2.8.1.12]
  A0U92_09610: cyclic pyranopterin phosphate synthase MoaA [K03639; EC 4.1.99.22]
  A0U92_07805: cyclic pyranopterin phosphate synthase MoaA [K03639; EC 4.1.99.22]
  A0U92_09600: molybdopterin synthase sulfur carrier subunit [K03636]
  A0U92_13235: molybdopterin synthase sulfur carrier subunit [K03636]
  A0U92_01230: adenylyltransferase [K21029; EC 2.7.7.80]
  A0U92_10550: cyclic pyranopterin monophosphate synthase accessory protein [K03637; EC 4.6.1.17]
  A0U92_04200: molybdenum cofactor biosynthesis protein [K03638; EC 2.7.7.75]
  A0U92_09400: thiamine biosynthesis protein ThiS [K03154]
